Organism: Malaciobacter mytili LMG 24559, genome GCF_003346775.1 (Campylobacterota); 8 of 10 orthologous groups of one pathway present.

- AcoB, Pyruvate/2-oxoglutarate/acetoin dehydrogenase complex, dehydrogenase (E1) component, beta subunit (COG0022; EC 1.2.4.1): AMYT_RS13005 (WP_114842951.1, 349 aa)
  N(6)-[(R)-lipoyl]-L-lysyl-[protein] + pyruvate + H(+) = N(6)-[(R)-S(8)-acetyldihydrolipoyl]-L-lysyl-[protein] + CO2
- AceF, Pyruvate/2-oxoglutarate dehydrogenase complex, dihydrolipoamide acyltransferase (E2) component (COG0508; EC 2.3.1.12): AMYT_RS08985 (WP_228197854.1, 551 aa)
  N(6)-[(R)-dihydrolipoyl]-L-lysyl-[protein] + acetyl-CoA = N(6)-[(R)-S(8)-acetyldihydrolipoyl]-L-lysyl-[protein] + CoA
- PorA, Pyruvate:ferredoxin oxidoreductase or related 2-oxoacid:ferredoxin oxidoreductase, alpha subunit (COG0674; EC 1.2.7.1): AMYT_RS00925 (WP_114840698.1, 408 aa), AMYT_RS04450 (WP_114841351.1, 1137 aa), AMYT_RS09320 (WP_114842279.1, 376 aa)
  2 oxidized [2Fe-2S]-[ferredoxin] + pyruvate + CoA = 2 reduced [2Fe-2S]-[ferredoxin] + acetyl-CoA + CO2 + H(+)
- PorB, Pyruvate:ferredoxin oxidoreductase or related 2-oxoacid:ferredoxin oxidoreductase, beta subunit (COG1013; EC 1.2.7.1): AMYT_RS00920 (WP_114840697.1, 318 aa), AMYT_RS04450 (WP_114841351.1, 1137 aa), AMYT_RS09325 (WP_114842280.1, 276 aa)
  2 oxidized [2Fe-2S]-[ferredoxin] + pyruvate + CoA = 2 reduced [2Fe-2S]-[ferredoxin] + acetyl-CoA + CO2 + H(+)
- PorG, Pyruvate:ferredoxin oxidoreductase or related 2-oxoacid:ferredoxin oxidoreductase, gamma subunit (COG1014; EC 1.2.7.1): AMYT_RS00935 (WP_114840699.1, 187 aa), AMYT_RS04450 (WP_114841351.1, 1137 aa), AMYT_RS09330 (WP_114842281.1, 187 aa)
  2 oxidized [2Fe-2S]-[ferredoxin] + pyruvate + CoA = 2 reduced [2Fe-2S]-[ferredoxin] + acetyl-CoA + CO2 + H(+)
- AcoA, TPP-dependent pyruvate or acetoin dehydrogenase subunit alpha (COG1071; EC 1.2.4.1): AMYT_RS13000 (WP_114842950.1, 324 aa)
  N(6)-[(R)-lipoyl]-L-lysyl-[protein] + pyruvate + H(+) = N(6)-[(R)-S(8)-acetyldihydrolipoyl]-L-lysyl-[protein] + CO2
- PorD, Pyruvate:ferredoxin oxidoreductase or related 2-oxoacid:ferredoxin oxidoreductase, delta subunit (COG1144; EC 1.2.7.1): AMYT_RS00930 (WP_191287676.1, 139 aa)
  2 oxidized [2Fe-2S]-[ferredoxin] + pyruvate + CoA = 2 reduced [2Fe-2S]-[ferredoxin] + acetyl-CoA + CO2 + H(+)
- AceE, Pyruvate dehydrogenase complex, dehydrogenase (E1) component (COG2609; EC 1.2.4.1): AMYT_RS08990 (WP_114842215.1, 890 aa)
  N(6)-[(R)-lipoyl]-L-lysyl-[protein] + pyruvate + H(+) = N(6)-[(R)-S(8)-acetyldihydrolipoyl]-L-lysyl-[protein] + CO2
Not found in this genome: PflD (COG1882), PDC1 (COG3961)

Pathway or system: Pyruvate oxidation.
